One subsystem of AGORA2 Parabacteroides johnsonii CL02T12C29, a genome-scale metabolic model of Parabacteroides johnsonii CL02T12C29, version 2.01: 176 reactions and 3 genes.
Reactions are grouped by the subsystem they have in other AGORA2 strains.

1. 1-hydroxy S-ibuprofen beta-glucuronidase  extracellular, periplasmatic
   1-hydroxy S-ibuprofen-glucuronide + H2O → 1-hydroxy S-ibuprofen + D-glucuronate + H+  (periplasm)

2. 1-OH-midazolam-glucuronide beta-glucuronidase  extracellular, periplasmatic
   1-OH-midazolam-glucuronide + H2O → 1-OH-midazolam + D-glucuronate  (periplasm)

3. 2-hydroxy-atorvastatin-acyl-glucuronide beta-glucuronidase  extracellular, periplasmatic
   2-hydroxy-atorvastatin-acyl-glucuronide + H2O → 2-hydroxy-atorvastatin-acid / ortho-hydroxy-atorvastatin acid + D-glucuronate + H+  (periplasm)

4. 2-hydroxy-atorvastatin-lactone-glucuronide beta-glucuronidase  extracellular, periplasmatic
   2-hydroxy-atorvastatin-lactone-glucuronide + H2O → 2-hydroxy-atorvastatin-lactone / ortho-hydroxy-atorvastatin lactone + D-glucuronate  (periplasm)

5. 2-hydroxy-S-ibuprofen beta-glucuronidase  extracellular, periplasmatic
   2-hydroxy S-ibuprofen-glucuronide + H2O → 2-hydroxy-S-ibuprofen + D-glucuronate + H+  (periplasm)

6. 2-Hydroxy Carbamazepine Glucuronide beta-glucuronidase  extracellular, periplasmatic
   2-Hydroxy Carbamazepine Glucuronide + H2O → 2-Hydroxycarbamazepine + D-glucuronate  (periplasm)

7. 2-Hydroxymetronidazole Glucuronide beta-glucuronidase  extracellular, periplasmatic
   2-Hydroxymetronidazole Glucuronide + H2O → 2-Hydroxymetronidazole + D-glucuronate  (periplasm)

8. 3-hydroxy S-ibuprofen beta-glucuronidase  extracellular, periplasmatic
   3-hydroxy S-ibuprofen-glucuronide + H2O → 3-hydroxy S-ibuprofen + D-glucuronate + H+  (periplasm)

9. 3-Hydroxy Carbamazepine Glucuronide beta-glucuronidase  extracellular, periplasmatic
   3-Hydroxy Carbamazepine Glucuronide + H2O → 3-Hydroxycarbamazepine + D-glucuronate  (periplasm)

10. 3-Hydroxydesloratadine Glucuronide beta-glucuronidase  extracellular, periplasmatic
   3-Hydroxydesloratadine Glucuronide + H2O → 3-Hydroxydesloratadine + D-glucuronate  (periplasm)

11. 3-Hydroxy N-Desethylamiodarone Glucuronide (3-Hydroxy_MDEA_Glc) (M15) beta-glucuronidase  extracellular, periplasmatic
   3-Hydroxy N-Desethylamiodarone Glucuronide (3-Hydroxy_MDEA_Glc) (M15) + H2O → 3-Hydroxy N-Desethylamiodarone (3-Hydroxy_MDEA) (M8) + D-glucuronate  (periplasm)

12. 3-Hydroxymorphinan O-Glucuronide beta-glucuronidase  extracellular, periplasmatic
   3-Hydroxymorphinan O-Glucuronide + H2O → 3-Hydroxymorphinan + D-glucuronate  (periplasm)

13. 4-Dehydroxytempol 1-O-Glucuronide beta-glucuronidase  extracellular, periplasmatic
   4-Dehydroxytempol 1-O-Glucuronide + H2O → 4-Dehydroxytempol + D-glucuronate + H+  (periplasm)

14. 4-OH-midazolam-glucuronide beta-glucuronidase  extracellular, periplasmatic
   4-OH-midazolam-glucuronide + H2O → 4-OH-midazolam + D-glucuronate  (periplasm)

15. 4-Hydroxydiclofenac Glucuronide beta-glucuronidase  extracellular, periplasmatic
   4-Hydroxydiclofenac Glucuronide + H2O → 4-Hydroxydiclofenac + D-glucuronate + H+  (periplasm)

16. 4-Hydroxybenzyl Ketoprofen Glucuronide beta-glucuronidase  extracellular, periplasmatic
   4-Hydroxybenzyl Ketoprofen Glucuronide + H2O → 4-Hydroxybenzyl Ketoprofen + D-glucuronate + H+  (periplasm)

17. 4-Hydroxy Levamisole Glucuronide beta-glucuronidase  extracellular, periplasmatic
   4-Hydroxy Levamisole Glucuronide + H2O → 4-Hydroxy Levamisole (M1) + D-glucuronate  (periplasm)

18. 4-Hydroxymethamphetamine Glucuronide beta-glucuronidase  extracellular, periplasmatic
   4-Hydroxymethamphetamine Glucuronide + H2O → 4-Hydroxymethamphetamine + D-glucuronate + H+  (periplasm)

19. 4-Hydroxypropranolol Glucuronide beta-glucuronidase  extracellular, periplasmatic
   4-Hydroxypropranolol Glucuronide + H2O → 4-Hydroxypropanolol + D-glucuronate  (periplasm)

20. 4-Hydroxy Triazolam Glucuronide beta-glucuronidase  extracellular, periplasmatic
   4-Hydroxy Triazolam Glucuronide + H2O → 4-Hydroxytriazolam + D-glucuronate  (periplasm)

21. 4-Hydroxyvoriconazole Glucuronide beta-glucuronidase  extracellular, periplasmatic
   4-Hydroxyvoriconazole Glucuronide + H2O → 4-Hydroxyvoriconazole + D-glucuronate + H+  (periplasm)

22. 5-hydroxy-fluvastatin-glucuronide beta-glucuronidase  extracellular, periplasmatic
   5-hydroxy-fluvastatin-glucuronide + H2O → 5-hydroxy-fluvastatin + D-glucuronate  (periplasm)

23. 5-Hydroxy-Sulfapyridine-O-Glucuronide beta-glucuronidase  extracellular, periplasmatic
   5-Hydroxy-Sulfapyridine-O-Glucuronide + H2O → 5-Hydroxy-Sulfapyridine + D-glucuronate + H+  (periplasm)

24. 6-beta-OH-gliclazide-glucuronide beta-glucuronidase  extracellular, periplasmatic
   6-beta-OH-gliclazide-glucuronide + H2O → 6-beta-OH-gliclazide + D-glucuronate  (periplasm)

25. 6-hydroxy-fluvastatin-glucuronide beta-glucuronidase  extracellular, periplasmatic
   6-hydroxy-fluvastatin-glucuronide + H2O → 6-hydroxy-fluvastatin + D-glucuronate  (periplasm)

26. 7-beta-OH-gliclazide beta-glucuronidase  extracellular, periplasmatic
   7-beta-OH-gliclazide-glucuronide + H2O → 7-beta-OH-gliclazide + D-glucuronate  (periplasm)

27. 7-hydroxy-Efavirenz Glucuronide beta-glucuronidase  extracellular, periplasmatic
   7-hydroxy-Efavirenz Glucuronide + H2O → 7-hydroxy-Efavirenz + D-glucuronate + H+  (periplasm)

28. 8 14-Dihydroxyefavirenz Glucuronide beta-glucuronidase  extracellular, periplasmatic
   8,14-Dihydroxyefavirenz Glucuronide + H2O → 8,14-Dihydroxyefavirenz + D-glucuronate + H+  (periplasm)

29. 8-hydroxy-Efavirenz Glucuronide beta-glucuronidase  extracellular, periplasmatic
   8-hydroxy-Efavirenz Glucuronide + H2O → 8-hydroxy-Efavirenz + D-glucuronate + H+  (periplasm)

30. Acetaminophen glucuronide beta-glucuronidase  extracellular, periplasmatic
   Acetaminophen glucuronide + H2O → acetaminophen/ paracetamol + D-glucuronate  (periplasm)

31. Acetaminophen Glucuronide beta-glucuronidase  extracellular, periplasmatic
   Acetaminophen Glucuronide + H2O → acetaminophen/ paracetamol + D-glucuronate  (periplasm)

32. Acetyl 4-Aminobenzoylglycine Glucuronide beta-glucuronidase  extracellular, periplasmatic
   Acetyl 4-Aminobenzoylglycine Glucuronide + H2O → Acetyl 4-Aminobenzoylglycine + D-glucuronate  (periplasm)

33. Glycerone Phosphate Phosphohydrolase (Fostamatinib), periplasmatic
   O2 [periplasm] + R788 (Fostamatinib) [periplasm] → CO2 [periplasm] + H+ [cytoplasm] + phosphate [cytoplasm] + R406 [periplasm]

34. 4-Hydroxyalprazolam Glucuronide beta-glucuronidase  extracellular, periplasmatic
   4-Hydroxyalprazolam Glucuronide + H2O → 4-Hydroxyalprazolam + D-glucuronate  (periplasm)

35. Alpha-Hydroxyalprazolam Glucuronide beta-glucuronidase  extracellular, periplasmatic
   Alpha-Hydroxyalprazolam Glucuronide + H2O → Alpha-Hydroxyalprazolam + D-glucuronate  (periplasm)

36. Desmethylalfentanil Glucuronide (AM14 Glucuronide) beta-glucuronidase  extracellular, periplasmatic
   Desmethylalfentanil Glucuronide (AM14 Glucuronide) + H2O → Desmethylalfentanil (AM14) + D-glucuronate + H+  (periplasm)

37. AM1c-glucuronide (cyclosporine) beta-glucuronidase  extracellular, periplasmatic
   AM1c-glucuronide (cyclosporine) + H2O → AM1c (cyclosporine) + D-glucuronate  (periplasm)

38. N-(4-Hydroxyphenyl)Propanamide Glucuronide (AM5 Glucuronide) beta-glucuronidase  extracellular, periplasmatic
   N-(4-Hydroxyphenyl)Propanamide Glucuronide (AM5 Glucuronide) + H2O → N-(4-Hydroxyphenyl)Propanamide (AM5) + D-glucuronate + H+  (periplasm)

39. Desmethylnoralfentanil Glucuronide (AM6 Glucuronide) beta-glucuronidase  extracellular, periplasmatic
   Desmethylnoralfentanil Glucuronide (AM6 Glucuronide) + H2O → Desmethylnoralfentanil (AM6) + D-glucuronate + H+  (periplasm)

40. Carboxylamiodarone Glucuronide (M19) beta-glucuronidase  extracellular, periplasmatic
   Carboxylamiodarone Glucuronide (M19) + H2O → Carboxylamiodarone (M12) + D-glucuronate + H+  (periplasm)

41. Amiodarone Glucuronide (M16) beta-glucuronidase  extracellular, periplasmatic
   Amiodarone Glucuronide (M16) + H2O → Amiodarone + D-glucuronate + H+  (periplasm)

42. Amantadine M6 Glucuronide beta-glucuronidase  extracellular, periplasmatic
   Amantadine M6 Glucuronide + H2O → Oxidation Product Of M3 M6 + D-glucuronate  (periplasm)

43. 4-Aminobenzoylglycine Glucuronide beta-glucuronidase  extracellular, periplasmatic
   4-Aminobenzoylglycine Glucuronide + H2O → 4-Aminobenzoylglycine + D-glucuronate  (periplasm)

44. atorvastatin-acyl-glucuronide / G2 beta-glucuronidase  extracellular, periplasmatic
   atorvastatin-acyl-glucuronide / G2 → atorvastatin-lactone + D-glucuronate  (periplasm)

45. atorvastatin-ether-glucuronide -G1 beta-glucuronidase  extracellular, periplasmatic
   atorvastatin-ether-glucuronide -G1 + 2 H2O → atorvastatin-acid + 2 D-glucuronate  (periplasm)

46. atorvastatin-lactone-ether-glucuronide / G3 beta-glucuronidase  extracellular, periplasmatic
   atorvastatin-lactone-ether-glucuronide / G3 + H2O → atorvastatin-lactone + D-glucuronate  (periplasm)

47. Bis-(P-Hydroxy-Phenyl)-Pyridyl-2-Methane Glucuronide beta-glucuronidase  extracellular, periplasmatic
   Bis-(P-Hydroxy-Phenyl)-Pyridyl-2-Methane Glucuronide + H2O → (Bis-(P-Hydroxyphenyl)-Pyridyl-2-Methane + D-glucuronate + H+  (periplasm)

48. BILR M10 beta-glucuronidase  extracellular, periplasmatic
   BILR M10 + H2O → BILR 355 + D-glucuronate + H+  (periplasm)

49. BILR M12 beta-glucuronidase  extracellular, periplasmatic
   BILR M12 + H2O → BILR M7 + D-glucuronate + H+  (periplasm)

50. BILR M15 beta-glucuronidase  extracellular, periplasmatic
   BILR M15 + H2O → BILR M14 + D-glucuronate + H+  (periplasm)

51. BILR M16 beta-glucuronidase  extracellular, periplasmatic
   BILR M16 + H2O → BILR 355 + D-glucuronate + H+  (periplasm)

52. Bosentan Glucuronide beta-glucuronidase  extracellular, periplasmatic
   Bosentan Glucuronide + H2O → Bosentan + D-glucuronate + H+  (periplasm)

53. Benzoic acid glucuronide beta-glucuronidase  extracellular, periplasmatic
   Benzoic Acid Glucuronide + H2O → benzoate + D-glucuronate + H+  (periplasm)

54. Chloramphenicol Microbiota nitroreduction
   Chloramphenicol + H+ + NADPH ⇌ H2O + NADP+ + Nitrosochloramphenicol  (cytoplasm)
   Genes: 999419.3.3269.peg

55. S-carboxy ibuprofen beta-glucuronidase  extracellular, periplasmatic
   S-carboxy ibuprofen glucuronide + H2O → S-carboxy ibuprofen + D-glucuronate + H+  (periplasm)

56. Carbamazepine Glucuronide beta-glucuronidase  extracellular, periplasmatic
   Carbamazepine Glucuronide + H2O → Carbamazepine + D-glucuronate  (periplasm)

57. CD6168 Glucuronide beta-glucuronidase  extracellular, periplasmatic
   CD6168 Glucuronide + H2O → CD6168 + D-glucuronate + 2 H+  (periplasm)

58. Chloramphenicol 3-Glucuronide beta-glucuronidase  extracellular, periplasmatic
   Chloramphenicol 3-Glucuronide + H2O → Chloramphenicol + D-glucuronate  (periplasm)

59. Carboxycelecoxib Glucuronide beta-glucuronidase  extracellular, periplasmatic
   Carboxycelecoxib Glucuronide + H2O → Carboxycelecoxib + D-glucuronate + H+  (periplasm)

60. Celecoxib Glucuronide beta-glucuronidase  extracellular, periplasmatic
   Celecoxib Glucuronide + H2O → Celecoxib + D-glucuronate  (periplasm)

61. Clopidogrel Acyl-Beta-D-Glucuronide beta-glucuronidase  extracellular, periplasmatic
   Clopidogrel Acyl-Beta-D-Glucuronide + H2O → Clopidogrel Carboxylic Acid + D-glucuronate  (periplasm)

62. cerivastatin-M1-glucuronide beta-glucuronidase  extracellular, periplasmatic
   cerivastatin-M1-glucuronide + H2O → cerivastatin-M1 + D-glucuronate  (periplasm)

63. cerivastatin-M23-glucuronide beta-glucuronidase  extracellular, periplasmatic
   cerivastatin-M23-glucuronide + H2O → cerivastatin-M23 + D-glucuronate  (periplasm)

64. Clonazepam Microbiota nitroreduction
   Clonazepam + 3 H+ + 3 NADPH ⇌ 7-Aminoclonazepam + 2 H2O + 3 NADP+  (cytoplasm)
   Genes: 999419.3.3269.peg

65. Deaminated Amiodarone Glucuronide (M14) beta-glucuronidase  extracellular, periplasmatic
   Deaminated Amiodarone Glucuronide (M14) + H2O → Deaminated Amiodarone (M5) + D-glucuronate  (periplasm)

66. Diclofenac Acyl Glucuronide beta-glucuronidase  extracellular, periplasmatic
   Diclofenac Acyl Glucuronide + H2O → Diclofenac + D-glucuronate + H+  (periplasm)

67. Di-N-Desethylamiodarone Glucuronide Conjugate (DDEA_Glc) beta-glucuronidase  extracellular, periplasmatic
   Di-N-Desethylamiodarone Glucuronide Conjugate (DDEA_Glc) + H2O → Di-N-Desethylamiodarone (DDEA) + D-glucuronate  (periplasm)

68. Desmethylastemozole Glucuronide beta-glucuronidase  extracellular, periplasmatic
   Desmethylastemozole Glucuronide + H2O → Desmethylastemizole + D-glucuronate  (periplasm)

69. Cytidine Deaminase (Gemcitabine)
   Gemcitabine + H2O + H+ → 2,2-Difluorodeoxyuridine + Ammonium  (cytoplasm)
   Genes: 999419.3.583.peg

70. Digoxin 16-Glucuronide beta-glucuronidase  extracellular, periplasmatic
   Digoxin 16-Glucuronide + H2O → Digoxin + D-glucuronate + H+  (periplasm)

71. Deleobuvir Glucuronide beta-glucuronidase  extracellular, periplasmatic
   Deleobuvir Glucuronide + H2O → Deleobuvir + D-glucuronate + 2 H+  (periplasm)

72. Donepezil Metabolite M11 beta-glucuronidase  extracellular, periplasmatic
   Donepezil Metabolite M11 + H2O → 6-O-Desmethyldonepezil + D-glucuronate  (periplasm)

73. Donepezil Metabolite M12 beta-glucuronidase  extracellular, periplasmatic
   Donepezil Metabolite M12 + H2O → 5-O-Desmethyl Donepezil + D-glucuronate  (periplasm)

74. Donepezil Metabolite M13 beta-glucuronidase  extracellular, periplasmatic
   Donepezil Metabolite M13 + H2O → Donepezil Metabolite M9 + D-glucuronate  (periplasm)

75. Donepezil Metabolite M14 beta-glucuronidase  extracellular, periplasmatic
   Donepezil Metabolite M14 + H2O → Donepezil Metabolite M9 + D-glucuronate  (periplasm)

76. Etravarine Dihydroxylated Glucuronide beta-glucuronidase  extracellular, periplasmatic
   Etravarine Dihydroxylated Glucuronide + H2O → Etravarine Dihydroxylated (M4, M5, M6) + D-glucuronate + H+  (periplasm)

77. Dihydroxyvoriconazole Glucuronide beta-glucuronidase  extracellular, periplasmatic
   Dihydroxyvoriconazole Glucuronide + H2O → Dihydroxyvoriconazole + D-glucuronate + H+  (periplasm)

78. Dextrorphan O-Glucuronide beta-glucuronidase  extracellular, periplasmatic
   Dextrorphan O-Glucuronide + H2O → Dextrorphan + D-glucuronate + H+  (periplasm)

79. Efavirenz Glucuronide beta-glucuronidase  extracellular, periplasmatic
   Efavirenz Glucuronide + H2O → Efavirenz + D-glucuronate + H+  (periplasm)

80. Eltrombopag Glucuronide (M2) beta-glucuronidase  extracellular, periplasmatic
   Eltrombopag Glucuronide (M2) + H2O → Eltrombopag + D-glucuronate + H+  (periplasm)

81. Eltrombopag M4 (Glucuronide Conjugate) beta-glucuronidase  extracellular, periplasmatic
   Eltrombopag M4 (Glucuronide Conjugate) + H2O → D-glucuronate + H+ + Sb_Y (Intermediate Of M4)  (periplasm)

82. Estradiol-17-glucuronide beta-glucuronidase  extracellular, periplasmatic
   17beta-estradiol 3-glucosiduronic acid + H2O → Estradiol c + D-glucuronate + H+  (periplasm)

83. Estriol-16-glucuronide beta-glucuronidase  extracellular, periplasmatic
   16-Glucuronide-estriol + H2O → Estriol c + D-glucuronate + H+  (periplasm)

84. Estrone-3-glucuronide beta-glucuronidase  extracellular, periplasmatic
   estrone 3-glucosiduronic acid + H2O → Estrone cytosol + D-glucuronate + H+  (periplasm)

85. Ezetimibe Glucuronide beta-glucuronidase  extracellular, periplasmatic
   Ezetimibe Glucuronide + H2O → Ezetimibe + D-glucuronate  (periplasm)

86. fluvstatin-glucuronide beta-glucuronidase  extracellular, periplasmatic
   fluvstatin-glucuronide + H2O → fluvastatin + D-glucuronate  (periplasm)

87. des-isopropyl-dihydro-fluvastatin-tetranor-glucuronide beta-glucuronidase  extracellular, periplasmatic
   des-isopropyl-dihydro-fluvastatin-tetranor-glucuronide + H2O → des-isopropyl-dihydro-fluvastatin-tetranor + D-glucuronate  (periplasm)

88. B-Galactosidase (Lactulose), Extracellular, periplasmatic
   H2O + Lactulose → D-Fructose + D-Galactose  (periplasm)

89. Galantamine Glucuronide beta-glucuronidase  extracellular, periplasmatic
   Galantamine Glucuronide + H2O → D-glucuronate + Galantamine  (periplasm)

90. Gemfibrozil 1-O-Beta-Glucuronide beta-glucuronidase  extracellular, periplasmatic
   Gemfibrozil 1-O-Beta-Glucuronide + H2O → D-glucuronate + Gemfibrozil + H+  (periplasm)

91. M3 Glucuronide beta-glucuronidase  extracellular, periplasmatic
   M3 Glucuronide + H2O → D-glucuronate + Gemfibrozil M3 (Benzoic Acid Metabolite) + H+  (periplasm)

92. M2 Glucuronide beta-glucuronidase  extracellular, periplasmatic
   M2 Glucuronide + H2O → D-glucuronate + Gemfibrozil M2 (Benzyl Alcohol Metabolite) + H+  (periplasm)

93. M1 Glucuronide beta-glucuronidase  extracellular, periplasmatic
   M1 Glucuronide + H2O → D-glucuronate + Gemfibrozil M1 (4-Ring Hydroxylated Metabolite) + H+  (periplasm)

94. glucuronide-thiomethyl-acetaminophen conjugate beta-glucuronidase  extracellular, periplasmatic
   glucuronide-thiomethyl-acetaminophen conjugate + H2O → D-glucuronate + thiomethyl-conjugate-acetaminophen  (periplasm)

95. H+/K+ Gastric/Non-Gastric P-ATPase And ABC ATPase, periplasmatic, EC 3.6.3.10, 3.6.3.12
   ATP [cytoplasm] + H2O [cytoplasm] + potassium [periplasm] → ADP [cytoplasm] + H+ [periplasm] + potassium [cytoplasm] + phosphate [cytoplasm]

96. Hesperetin 3 7-Diglucuronide beta-glucuronidase  extracellular, periplasmatic
   H2O + Hesperetin 3,7-Diglucuronide → D-glucuronate + Hesperetin 3-O-Glucuronide (Aglycone Of Hesperidin)  (periplasm)

97. Hesperetin 3-O-Glucuronide (Aglycone Of Hesperidin) beta-glucuronidase  extracellular, periplasmatic
   H2O + Hesperetin 3-O-Glucuronide (Aglycone Of Hesperidin) → D-glucuronate + Hesperetin  (periplasm)

98. Hesperetin 3 7-Diglucuronide beta-glucuronidase  extracellular, periplasmatic
   H2O + Hesperetin 3,7-Diglucuronide → D-glucuronate + Hesperetin 7-O-Glucuronide (Aglycone Of Hesperidin)  (periplasm)

99. Hesperetin 7-O-Glucuronide (Aglycone Of Hesperidin) beta-glucuronidase  extracellular, periplasmatic
   H2O + Hesperetin 7-O-Glucuronide (Aglycone Of Hesperidin) → D-glucuronate + Hesperetin  (periplasm)

100. Hesperetin 3-O-Glucuronide 7-Sulfate beta-glucuronidase  extracellular, periplasmatic
   H2O + Hesperetin 3-O-Glucuronide 7-Sulfate → D-glucuronate + H+ + Hesperetin 7-O-Sulfate  (periplasm)

101. Hesperetin 7-O-Glucuronide 3-Sulfate beta-glucuronidase  extracellular, periplasmatic
   H2O + Hesperetin 7-O-Glucuronide 3-Sulfate → D-glucuronate + H+ + Hesperetin 3-O-Sulfate  (periplasm)

102. ibuprofen acyl glucuronide beta-glucuronidase  extracellular, periplasmatic
   H2O + ibuprofen acyl glucuronide → D-glucuronate + H+ + ibuprofen-S  (periplasm)

103. Indomethacin Glucuronide beta-glucuronidase  extracellular, periplasmatic
   H2O + Indomethacin Glucuronide → D-glucuronate + H+ + Indomethacin  (periplasm)

104. Indanyl Glucuronide M1 beta-glucuronidase  extracellular, periplasmatic
   H2O + Indanyl Glucuronide M1 → D-glucuronate + H+ + Indinavir  (periplasm)

105. Isosorbide 5-Mononitrate 2-Beta-D-Glucuronide beta-glucuronidase  extracellular, periplasmatic
   H2O + Isosorbide 5-Mononitrate 2-Beta-D-Glucuronide → D-glucuronate + Isosorbide 5-Mononitrate  (periplasm)

106. Ketoprofen Glucuronide beta-glucuronidase  extracellular, periplasmatic
   H2O + Ketoprofen Glucuronide → D-glucuronate + H+ + Ketoprofen (2-(3-Benzoylphenyl)Propionic Acid)  (periplasm)

107. Losartan-N1-glucuronide beta-glucuronidase  extracellular, periplasmatic
   H2O + Losartan-N1-glucuronide → D-glucuronate + H+ + Losartan  (periplasm)

108. Losartan-M4 (glucuronide derivative) beta-glucuronidase  extracellular, periplasmatic
   H2O + Losartan-M4 (glucuronide derivative) → D-glucuronate + H+ + Losartan-E3174/ losartan-M6  (periplasm)

109. Losartan-N2-glucuronide / Losartan-M7 beta-glucuronidase  extracellular, periplasmatic
   H2O + Losartan-N2-glucuronide / Losartan-M7 → D-glucuronate + H+ + Losartan  (periplasm)

110. Midazolam-glucuronide beta-glucuronidase  extracellular, periplasmatic
   H2O + Midazolam-Glucuronide → D-glucuronate + Midazolam  (periplasm)

111. Midazolam Glucuronide beta-glucuronidase  extracellular, periplasmatic
   H2O + Midazolam Glucuronide → D-glucuronate + Midazolam  (periplasm)

112. Misonidazole Glucuronide beta-glucuronidase  extracellular, periplasmatic
   H2O + Misonidazole Glucuronide → D-glucuronate + Misonidazole  (periplasm)

113. Morphine 3-Glucuronide beta-glucuronidase  extracellular, periplasmatic
   H2O + Morphine 3-Glucuronide → D-glucuronate + H+ + Morphine  (periplasm)

114. Morphine 6-Glucuronide beta-glucuronidase  extracellular, periplasmatic
   H2O + Morphine 6-Glucuronide → D-glucuronate + H+ + Morphine  (periplasm)

115. Metronidazole Beta-D-Glucuronide beta-glucuronidase  extracellular, periplasmatic
   H2O + Metronidazole Beta-D-Glucuronide → D-glucuronate + Metronidazole  (periplasm)

116. Nisoldipine (M5) Glucuronide beta-glucuronidase  extracellular, periplasmatic
   H2O + Nisoldipine (M5) Glucuronide → D-glucuronate + H+ + Nisoldipine (M5)  (periplasm)

117. Norverapamil Glucuronide beta-glucuronidase  extracellular, periplasmatic
   H2O + H+ + Norverapamil Glucuronide → D-glucuronate + Norverapamil  (periplasm)

118. Nitrazepam Microbiota nitroreduction
   3 H+ + 3 NADPH + Nitrazepam, Benzalin, Neozepam ⇌ 7-Amino Nitrozepam + 2 H2O + 3 NADP+  (cytoplasm)
   Genes: 999419.3.3269.peg

119. N-Hydroxylated Phenacetin Glucuronide beta-glucuronidase  extracellular, periplasmatic
   N-Hydroxylated Phenacetin Glucuronide + H2O → N-Hydroxylated Phenacetin + D-glucuronate  (periplasm)

120. O-Desmethylepigalantamine Glucuronide beta-glucuronidase  extracellular, periplasmatic
   H2O + O-Desmethylepigalantamine Glucuronide → D-glucuronate + O-Desmethylepigalantamine  (periplasm)

121. O-Desmethylgalantamine Glucuronide beta-glucuronidase  extracellular, periplasmatic
   H2O + O-Desmethylgalantamine Glucuronide → D-glucuronate + O-Desmethylgalantamine  (periplasm)

122. Etravarine Monohydroxylated Glucuronide (M7) beta-glucuronidase  extracellular, periplasmatic
   H2O + Etravarine Monohydroxylated Glucuronide (M7) → D-glucuronate + H+ + Etravarine Monohydroxylated (M1, M2, M3)  (periplasm)

123. Phenobarbital O-Glucuronide beta-glucuronidase  extracellular, periplasmatic
   H2O + Phenobarbital O-Glucuronide → D-glucuronate + P-Hydroxyphenobarbital  (periplasm)

124. 3-(3-hydroxyphenyl)propionate glucuronide beta-glucuronidase  extracellular, periplasmatic
   H2O + 3-(3-Hydroxyphenyl)Propionate Glucuronide → D-glucuronate + p-hydroxyphenylpropionic acid  (periplasm)

125. Phenacetin Glucuronide beta-glucuronidase  extracellular, periplasmatic
   H2O + Phenacetin Glucuronide → N-Hydroxylated Phenacetin + D-glucuronate  (periplasm)

126. Probenecid Acyl Beta-D-Glucuronide beta-glucuronidase  extracellular, periplasmatic
   H2O + Probenecid Acyl Beta-D-Glucuronide → D-glucuronate + H+ + Probenecid  (periplasm)

127. Prontosil Glucuronide beta-glucuronidase  extracellular, periplasmatic
   H2O + Prontosil Glucuronide → D-glucuronate + Prontosil  (periplasm)

128. Propranolol Glucuronide beta-glucuronidase  extracellular, periplasmatic
   H2O + Propranolol Glucuronide → D-glucuronate + Propranolol  (periplasm)

129. Paroxetine Mii Glucuronide beta-glucuronidase  extracellular, periplasmatic
   H2O + Paroxetine Mii Glucuronide → D-glucuronate + H+ + Paroxetine Mii  (periplasm)

130. Paroxetine Mi Glucuronide beta-glucuronidase  extracellular, periplasmatic
   H2O + Paroxetine Mi Glucuronide → D-glucuronate + H+ + Paroxetine Mi  (periplasm)

131. pitavastatin-glucuronide beta-glucuronidase  extracellular, periplasmatic
   2 H2O + pitavastatin-glucuronide → 2 D-glucuronate + 2 H+ + pitavastatin  (periplasm)

132. pravastatin glucuronide beta-glucuronidase  extracellular, periplasmatic
   H2O + pravastatin glucuronide → D-glucuronate + pravastatin  (periplasm)

133. Pyrimidine-Nucleoside Phosphorylase (Brivudine)
   2 Brivudine + O2 + 2 phosphate → 2 (E)-5-(2-Bromovinyl)Uracil + 2 alpha-D-Ribose 1-phosphate  (cytoplasm)
   Genes: 999419.3.568_17.peg

134. Pyrimidine-Nucleoside Phosphorylase (Sorivudine)
   phosphate + Sorivudine → (E)-5-(2-Bromovinyl)Uracil + alpha-D-Ribose 1-phosphate  (cytoplasm)
   Genes: 999419.3.568_17.peg

135. Lactam N-Glucuronide Of R406 beta-glucuronidase  extracellular, periplasmatic
   H2O + Lactam N-Glucuronide Of R406 → D-glucuronate + H+ + R406  (periplasm)

136. Glucuronide R529 beta-glucuronidase  extracellular, periplasmatic
   H2O + Glucuronide R529 → D-glucuronate + H+ + R529  (periplasm)

137. Regorafenib-glucuronide beta-glucuronidase  extracellular, periplasmatic
   H2O + regorafenib-N-β-glucuronide → D-glucuronate + H+ + Regorafenib  (periplasm)

138. Repaglinide Acyl-Beta-D-Glucuronide beta-glucuronidase  extracellular, periplasmatic
   H2O + Repaglinide Acyl-Beta-D-Glucuronide → D-glucuronate + H+ + Repaglinide  (periplasm)

139. SKF 104557 Carbamyl Glucuronide beta-glucuronidase  extracellular, periplasmatic
   H2O + SKF 104557 Carbamyl Glucuronide → CO2 + D-glucuronate + H+ + SKF 104557 (N-Despropyl Ropinirole)  (periplasm)

140. SKF 96990 Glucuronide beta-glucuronidase  extracellular, periplasmatic
   H2O + SKF 96990 Glucuronide → D-glucuronate + SKF 96990  (periplasm)

141. SKF 89124 Glucuronide beta-glucuronidase  extracellular, periplasmatic
   H2O + SKF 89124 Glucuronide → D-glucuronate + Hydroxy Ropinirole  (periplasm)

142. rosuvastatin-glucuronide beta-glucuronidase  extracellular, periplasmatic
   2 H2O + rosuvastatin-glucuronide → 2 D-glucuronate + 2 H+ + rosuvastatin  (periplasm)

143. SCH 488128 beta-glucuronidase  extracellular, periplasmatic
   H2O + SCH 488128 → Ezetimibe + D-glucuronate  (periplasm)

144. SCH 57871 Glucuronide beta-glucuronidase  extracellular, periplasmatic
   H2O + SCH 57871 Glucuronide → D-glucuronate + SCH 57871  (periplasm)

145. Nw 1689 Acyl Glucuronide beta-glucuronidase  extracellular, periplasmatic
   H2O + Nw 1689 Acyl Glucuronide → D-glucuronate + H+ + Nw 1689 (N-Dealkylated Safinamide)  (periplasm)

146. Sulfathiazole Glucuronide beta-glucuronidase  extracellular, periplasmatic
   H2O + Sulfathiazole Glucuronide → D-glucuronate + Sulfathiazole  (periplasm)

147. simvastatin-acyl-glucuronide beta-glucuronidase  extracellular, periplasmatic
   H2O + simvastatin-acyl-glucuronide → D-glucuronate + H+ + simvastatin dihydroxy acid form  (periplasm)

148. 2-Sulfamoylacetylphenol Glucuronide beta-glucuronidase  extracellular, periplasmatic
   H2O + 2-Sulfamoylacetylphenol Glucuronide → D-glucuronate + H+ + 2-Sulfamoylacetylphenol  (periplasm)

149. SN38 glucuronide beta-glucuronidase  extracellular, periplasmatic
   H2O + SN38 glucuronide → D-glucuronate + H+ + SN-38  (periplasm)

150. Sulfinpyrazone Glucuronide beta-glucuronidase  extracellular, periplasmatic
   H2O + Sulfinpyrazone Glucuronide → D-glucuronate + Sulfinpyrazone  (periplasm)

151. Sulfinpyrazone Sulfone Glucuronide beta-glucuronidase  extracellular, periplasmatic
   H2O + Sulfinpyrazone Sulfone Glucuronide → D-glucuronate + Sulfinpyrazone Sulfone  (periplasm)

152. Sitagliptin M3 (Ether Glucuronide Conjugate Of A Hydroxylated Derivative) beta-glucuronidase  extracellular, periplasmatic
   H2O + Sitagliptin M3 (Ether Glucuronide Conjugate Of A Hydroxylated Derivative) → D-glucuronate + Sitagliptin  (periplasm)

153. Sitagliptin M4 (N-Carbomyl Glucuronide Conjugate) beta-glucuronidase  extracellular, periplasmatic
   H2O + H+ + Sitagliptin M4 (N-Carbomyl Glucuronide Conjugate) → CO2 + D-glucuronate + Sitagliptin  (periplasm)

154. S-4-Hydroxywarfarin Glucuronate beta-glucuronidase  extracellular, periplasmatic
   S-4-Hydroxywarfarin Glucuronate + H2O → S-4-Hydroxywarfarin + D-glucuronate + 2 H+  (periplasm)

155. S-6-Hydroxywarfarin Glucuronate beta-glucuronidase  extracellular, periplasmatic
   S-6-Hydroxywarfarin Glucuronate + H2O → S-6-Hydroxywarfarin + D-glucuronate + 2 H+  (periplasm)

156. N-(2-Methyl-3-Chlorophenyl)-Anthranilic Acid beta-glucuronidase  extracellular, periplasmatic
   H2O + N-(2-Methyl-3-Chlorophenyl)-Anthranilic Acid → D-glucuronate + H+ + Tolfenamic Acid  (periplasm)

157. Troglitazone Glucuronide beta-glucuronidase  extracellular, periplasmatic
   H2O + Troglitazone Glucuronide → D-glucuronate + Troglitazone  (periplasm)

158. N-(2-Hydroxymethyl-3-Chlorophenyl)-Anthranilic Acid beta-glucuronidase  extracellular, periplasmatic
   H2O + N-(2-Hydroxymethyl-3-Chlorophenyl)-Anthranilic Acid → D-glucuronate + H+ + Tolfenamic Acid 2  (periplasm)

159. N-(2-Hydroxymethyl-3-Chloro-4-Hydroxyphenyl)-Anthranilic Acid beta-glucuronidase  extracellular, periplasmatic
   H2O + N-(2-Hydroxymethyl-3-Chloro-4-Hydroxyphenyl)-Anthranilic Acid → D-glucuronate + H+ + Tolfenamic Acid 2A  (periplasm)

160. N-(2-Formyl-3-Chlorophenyl) Anthranilic Acid beta-glucuronidase  extracellular, periplasmatic
   H2O + N-(2-Formyl-3-Chlorophenyl) Anthranilic Acid → D-glucuronate + H+ + Tolfenamic Acid 3  (periplasm)

161. Tolfenamic Acid M4A beta-glucuronidase  extracellular, periplasmatic
   H2O + Tolfenamic Acid M4A → D-glucuronate + H+ + Tolfenamic Acid 1A  (periplasm)

162. N-(2-Methyl-3- Chloro-4-Hydroxyphenyl)-Anthranilic Acid beta-glucuronidase  extracellular, periplasmatic
   H2O + N-(2-Methyl-3- Chloro-4-Hydroxyphenyl)-Anthranilic Acid → D-glucuronate + H+ + Tolfenamic Acid 1A  (periplasm)

163. Tolfenamic Acid M5A beta-glucuronidase  extracellular, periplasmatic
   H2O + Tolfenamic Acid M5A → D-glucuronate + Tolfenamic Acid 1B  (periplasm)

164. Tolfenamic Acid M5B beta-glucuronidase  extracellular, periplasmatic
   H2O + Tolfenamic Acid M5B → D-glucuronate + N-(2-Methyl-3-Chloro-5-Hydroxyphenyl)-Anthranilic Acid  (periplasm)

165. N-(2-Methyl-3-Chloro-5-Hydroxyphenyl)-Anthranilic Acid beta-glucuronidase  extracellular, periplasmatic
   H2O + N-(2-Methyl-3-Chloro-5-Hydroxyphenyl)-Anthranilic Acid → D-glucuronate + H+ + Tolfenamic Acid 1B  (periplasm)

166. N-(2-Carboxy-3-Chlorophenyl)-Anthranilic Acid beta-glucuronidase  extracellular, periplasmatic
   H2O + N-(2-Carboxy-3-Chlorophenyl)-Anthranilic Acid → D-glucuronate + H+ + Tolfenamic Acid 4  (periplasm)

167. N-(2-Methyl-3-Chloro-4-Metoxyphenyl)-Anthranilic Acid beta-glucuronidase  extracellular, periplasmatic
   H2O + N-(2-Methyl-3-Chloro-4-Metoxyphenyl)-Anthranilic Acid → D-glucuronate + H+ + Tolfenamic Acid 1X  (periplasm)

168. Telmisartan Glucuronide beta-glucuronidase  extracellular, periplasmatic
   H2O + Telmisartan Glucuronide → D-glucuronate + H+ + Telmisartan  (periplasm)

169. Tolcapone N-Acetyl Amino Glucuronide beta-glucuronidase  extracellular, periplasmatic
   H2O + Tolcapone N-Acetyl Amino Glucuronide → D-glucuronate + Tolcapone N-Acetyl Amino Metabolite  (periplasm)

170. Tolcapone Amine Glucuronide beta-glucuronidase  extracellular, periplasmatic
   H2O + Tolcapone Amine Glucuronide → D-glucuronate + Tolcapone Amine Derivative  (periplasm)

171. Tolcapone 3-Beta-D-Glucuronide beta-glucuronidase  extracellular, periplasmatic
   H2O + Tolcapone 3-Beta-D-Glucuronide → D-glucuronate + Tolcapone  (periplasm)

172. Tempol 1-O-Glucuronide And 4-O-Glucoside beta-glucuronidase  extracellular, periplasmatic
   H2O + Tempol 1-O-Glucuronide And 4-O-Glucoside → D-glucuronate + H+ + Tempol 4-O-Glucoside  (periplasm)

173. Tempol 4-O-Glucuronide beta-glucuronidase  extracellular, periplasmatic
   H2O + Tempol 4-O-Glucuronide → D-glucuronate + H+ + Tempol Hydroxylamine  (periplasm)

174. thiomethyl-sulphoxide-acetaminophen-glucuronide beta-glucuronidase  extracellular, periplasmatic
   H2O + thiomethyl-sulphoxide-acetaminophen-glucuronide → D-glucuronate + thiomethyl-sulphoxide-conjugate-acetaminophen  (periplasm)

175. Eltrombopag M3 (Glucuronide Conjugate) beta-glucuronidase  extracellular, periplasmatic
   2 S-Adenosyl-L-homocysteine [cytoplasm] + Eltrombopag M3 (Glucuronide Conjugate) [periplasm] + 4 H+ [cytoplasm] + 2 NADH [cytoplasm] → 2 S-Adenosyl-L-methionine [cytoplasm] + D-glucuronate [periplasm] + 2 NAD+ [cytoplasm] + Sb-611855 (Intermediate Of M3) [periplasm]

176. glucuronide-conjugate of 3-methoxy-acetaminophen beta-glucuronidase  extracellular, periplasmatic
   S-Adenosyl-L-methionine [cytoplasm] + glucuronide-conjugate of 3-methoxy-acetaminophen [periplasm] + H2O [periplasm] → 3-methoxy-acetaminophen [periplasm] + S-Adenosyl-L-homocysteine [cytoplasm] + D-glucuronate [periplasm] + H+ [periplasm]

Genes: 999419.3.3269.peg, 999419.3.583.peg, 999419.3.568_17.peg

Subsystem: Drug metabolism